(S)-3-hydroxy-3-methylglutaryl-CoA degradation in Erythrocercus mccallii

Class: Metabolic intermediate metabolism. Proteins placed by automatic annotation (unreviewed entries).

Sub-pathway: acetoacetate from (S)-3-hydroxy-3-methylglutaryl-CoA
Step 1 of 1: hydroxymethylglutaryl-CoA lyase (EC 4.1.3.4). Genes: Hmgcl (ERYMCC_R02994, A0A7K5PH64), Hmgcll1 (ERYMCC_R01234, A0A7K5PL77)
  (3S)-3-hydroxy-3-methylglutaryl-CoA = acetoacetate + acetyl-CoA [RHEA:24404]
